AMP biosynthesis via salvage pathway in Peptoniphilus faecalis

Class: Purine metabolism. Proteins placed by automatic annotation (unreviewed entries).

Other members. Genes: apt (HKO22_08220, A0ACD6AZD3), adk (HKO22_04450, A0ACD6AZW0)
